Regulon: GPECTOR_3g108 targets
Species: Gonium pectorale
Database: PlantRegMap
Method: promoter scan with the factor's binding motif, no further support

Genes with the motif in their promoter (244):
GPECTOR_100g11, GPECTOR_101g31, GPECTOR_102g39, GPECTOR_102g70, GPECTOR_1045g319, GPECTOR_105g94, GPECTOR_109g195, GPECTOR_10g1114, GPECTOR_10g1115, GPECTOR_10g1138, GPECTOR_10g993, GPECTOR_112g278, GPECTOR_11g122, GPECTOR_11g13, GPECTOR_11g14, GPECTOR_11g193, GPECTOR_1204g464, GPECTOR_124g482, GPECTOR_128g542, GPECTOR_12g351, GPECTOR_12g512, GPECTOR_12g517, GPECTOR_12g558, GPECTOR_12g602, GPECTOR_12g606,
GPECTOR_131g587, GPECTOR_13g851, GPECTOR_14g14, GPECTOR_14g202, GPECTOR_14g203, GPECTOR_14g263, GPECTOR_14g268, GPECTOR_14g31, GPECTOR_15g422, GPECTOR_16g550, GPECTOR_16g636, GPECTOR_16g673, GPECTOR_16g691, GPECTOR_16g727, GPECTOR_173g204, GPECTOR_177g228, GPECTOR_17g880, GPECTOR_17g881, GPECTOR_17g979, GPECTOR_185g278, GPECTOR_18g117, GPECTOR_18g164, GPECTOR_18g25, GPECTOR_195g329, GPECTOR_195g330,
GPECTOR_19g224, GPECTOR_19g243, GPECTOR_19g287, GPECTOR_19g288, GPECTOR_19g301, GPECTOR_19g311, GPECTOR_19g336, GPECTOR_19g350, GPECTOR_19g388, GPECTOR_1g16, GPECTOR_1g17, GPECTOR_1g345, GPECTOR_1g385, GPECTOR_1g406, GPECTOR_1g425, GPECTOR_1g55, GPECTOR_1g579, GPECTOR_1g580, GPECTOR_1g622, GPECTOR_1g623, GPECTOR_1g685, GPECTOR_1g697, GPECTOR_1g848, GPECTOR_1g86, GPECTOR_1g876,
GPECTOR_1g920, GPECTOR_1g97, GPECTOR_200g358, GPECTOR_206g390, GPECTOR_20g416, GPECTOR_20g488, GPECTOR_20g502, GPECTOR_20g546, GPECTOR_20g554, GPECTOR_21g642, GPECTOR_21g676, GPECTOR_21g693, GPECTOR_21g753, GPECTOR_221g476, GPECTOR_22g770, GPECTOR_22g800, GPECTOR_22g924, GPECTOR_23g102, GPECTOR_23g40, GPECTOR_23g41, GPECTOR_24g231, GPECTOR_24g232, GPECTOR_24g242, GPECTOR_25g334, GPECTOR_25g387,
GPECTOR_26g515, GPECTOR_26g521, GPECTOR_26g536, GPECTOR_26g581, GPECTOR_26g582, GPECTOR_27g650, GPECTOR_27g651, GPECTOR_28g847, GPECTOR_290g776, GPECTOR_292g785, GPECTOR_2g1252, GPECTOR_2g1327, GPECTOR_2g1334, GPECTOR_2g1494, GPECTOR_2g1495, GPECTOR_2g1503, GPECTOR_2g1582, GPECTOR_2MLT1, GPECTOR_305g831, GPECTOR_30g149, GPECTOR_30g159, GPECTOR_30g197, GPECTOR_30g254, GPECTOR_31g385, GPECTOR_32g422,
GPECTOR_32g443, GPECTOR_32g468, GPECTOR_32g491, GPECTOR_32g517, GPECTOR_33g573, GPECTOR_33g574, GPECTOR_33g596, GPECTOR_33g615, GPECTOR_33g658, GPECTOR_342g80, GPECTOR_34g678, GPECTOR_34g703, GPECTOR_34g704, GPECTOR_34g732, GPECTOR_34g733, GPECTOR_34g802, GPECTOR_36g125, GPECTOR_36g92, GPECTOR_373g156, GPECTOR_38g259, GPECTOR_38g291, GPECTOR_39g414, GPECTOR_3g118, GPECTOR_3g172, GPECTOR_41g621,
GPECTOR_41g642, GPECTOR_41g643, GPECTOR_42g811, GPECTOR_42RPS14, GPECTOR_43g859, GPECTOR_43g898, GPECTOR_43g909, GPECTOR_43g949, GPECTOR_44g19, GPECTOR_44g23, GPECTOR_458g364, GPECTOR_46g239, GPECTOR_46g262, GPECTOR_46g263, GPECTOR_47g321, GPECTOR_49g520, GPECTOR_4g1004, GPECTOR_4g1005, GPECTOR_4g778, GPECTOR_4g779, GPECTOR_4g968, GPECTOR_4g994, GPECTOR_50g612, GPECTOR_50g613, GPECTOR_510g480,
GPECTOR_52g59, GPECTOR_52g61, GPECTOR_53g154, GPECTOR_54g205, GPECTOR_54g236, GPECTOR_557g576, GPECTOR_557g577, GPECTOR_55g310, GPECTOR_55g330, GPECTOR_56g380, GPECTOR_57g522, GPECTOR_58g563, GPECTOR_58g564, GPECTOR_58g569, GPECTOR_59g643, GPECTOR_59g648, GPECTOR_5g104, GPECTOR_5g105, GPECTOR_5g250, GPECTOR_5g264, GPECTOR_5g399, GPECTOR_5g414, GPECTOR_5g460, GPECTOR_63g14, GPECTOR_63g48,
GPECTOR_68g358, GPECTOR_68g388, GPECTOR_69g416, GPECTOR_6g483, GPECTOR_6g574, GPECTOR_6g656, GPECTOR_6g669, GPECTOR_6g695, GPECTOR_6g829, GPECTOR_70g460, GPECTOR_70g489, GPECTOR_72g593, GPECTOR_77g1, GPECTOR_77g33, GPECTOR_7g1001, GPECTOR_7g1002, GPECTOR_7g1118, GPECTOR_7g1303, GPECTOR_7g943, GPECTOR_80g144, GPECTOR_80g171, GPECTOR_81g198, GPECTOR_81g222, GPECTOR_83g270, GPECTOR_85g344,
GPECTOR_86g381, GPECTOR_87g406, GPECTOR_88g449, GPECTOR_89g514, GPECTOR_8g113, GPECTOR_8g214, GPECTOR_8g357, GPECTOR_8g60, GPECTOR_8g61, GPECTOR_95g691, GPECTOR_95g699, GPECTOR_97g764, GPECTOR_97g765, GPECTOR_97g773, GPECTOR_9g447, GPECTOR_9g541, GPECTOR_9g657, GPECTOR_9g659, GPECTOR_9g673
